One subsystem of EMBL GEMs Streptomyces oceani SCSIO 02100, a genome-scale metabolic model of Streptomyces oceani SCSIO 02100: 6 reactions and 10 genes.
The model file names no subsystems; reactions are grouped by the subsystem or pathway that their identifiers have in BiGG, VMH, KEGG or MetaCyc, so a group may be only a fragment of its pathway.

reaction | equation | compartment | EC | gene rule | PMID
Alanine racemase | L-Alanine <-> D-Alanine | cytosol | 5.1.1.1 | WP_079166497.1 | -
D-Amino acid dehydrogenase | D-Alanine + Flavin adenine dinucleotide oxidized + H2O -> Flavin adenine dinucleotide reduced + Ammonium + Pyruvate | cytosol | 1.4.99.1 | WP_070197431.1 | -
L-alanine transaminase | 2-Oxoglutarate + L-Alanine <-> L-Glutamate + Pyruvate | cytosol | 2.6.1.2 | WP_070195428.1 or WP_070195933.1 or WP_070198800.1 | -
Aspartate transaminase | 2-Oxoglutarate + L-Aspartate <-> L-Glutamate + Oxaloacetate | cytosol | 2.6.1.1 | WP_070195428.1 or WP_070196511.1 or WP_070199150.1 | -
Asparagine synthase (glutamine-hydrolysing) | L-Aspartate + ATP + L-Glutamine + H2O -> AMP + L-Asparagine + L-Glutamate + H+ + Diphosphate | cytosol | 6.3.5.4 | WP_070194940.1 or WP_070198051.1 | -
L-aspartate oxidase | L-Aspartate + H2O + O2 -> Hydrogen peroxide + Ammonium + Oxaloacetate | cytosol | 1.4.3.2 | WP_079166953.1 | -

Genes: WP_079166497.1, WP_070195428.1, WP_070195933.1, WP_070198800.1, WP_070194940.1, WP_070198051.1, WP_079166953.1, WP_070196511.1, WP_070199150.1, WP_070197431.1

Subsystem: Alanine and Aspartate Metabolism